Photosynthesis > photophosphorylation > photosystem II > LHC-II complex > component LHCb4
Vaccinium macrocarpon, MapMan bin assignment (PLAZA 5.0)

Identifier: 1.1.1.1.2
Parent bin: Photosynthesis > photophosphorylation > photosystem II > LHC-II complex

Genes assigned to this bin (1):
- vmacro20256
